Organism: Danio rerio

Inferred computationally, by protein orthology, from the curated human pathway; names of forms and residue numbers follow that pathway's proteins.

Steps in order:

Step 1: Activated FGFR3 binds FRS3
Activated FGFR3 + FRS3 -> Activated FGFR3:FRS3
Location: plasma membrane
Where:
  Activated FGFR3 = any of Activated FGFR3b homodimer, Activated FGFR3c homodimer
  Activated FGFR3b homodimer = complex of 2 FGFR3b-binding FGFs, HS, 2 p-6Y-FGFR3b (fgfr3)
  FGFR3b-binding FGFs = any of FGF1 (fgf1a), fgf8a, FGF17-1, fgf18a, Homologues of FGF20
  Homologues of FGF20 = any of fgf20b, fgf20a
  HS = heparan sulfate
  p-6Y-FGFR3b (fgfr3): with O4'-phospho-L-tyrosine at 579, O4'-phospho-L-tyrosine at 649, O4'-phospho-L-tyrosine at 650, O4'-phospho-L-tyrosine at 726, O4'-phospho-L-tyrosine at 762, O4'-phospho-L-tyrosine at 772
  Activated FGFR3c homodimer = complex of HS, 2 p-6Y-FGFR3c (fgfr3), 2 FGFR2c-binding FGFs
  p-6Y-FGFR3c (fgfr3): with O4'-phospho-L-tyrosine at 577, O4'-phospho-L-tyrosine at 647, O4'-phospho-L-tyrosine at 648, O4'-phospho-L-tyrosine at 724, O4'-phospho-L-tyrosine at 760, O4'-phospho-L-tyrosine at 770
  FGFR2c-binding FGFs = any of FGF1 (fgf1a), FGF2(143-288), FGF4, FGF5-1, fgf8a, FGF16, FGF17-1, fgf18a, Homologues of FGF20, GalNAc-T178-FGF23(25-251)
  GalNAc-T178-FGF23(25-251): with O-(N-acetylamino)galactosyl-L-threonine at 178
  Activated FGFR3:FRS3 = complex of Activated FGFR3, FRS3
References, PMID: 10629055, 15094036, 19187780, 9660748
Follows, from another pathway: Autocatalytic phosphorylation of FGFR3b; Autocatalytic phosphorylation of FGFR3c
Followed by: step 2

Step 2: Activated FGFR3 phosphorylates FRS3
Activated FGFR3:FRS3 [plasma membrane] + 5 ATP [cytosol] -> Activated FGFR3:p-FRS3 [plasma membrane] + 5 ADP [cytosol]
Enzyme or catalyst: Activated FGFR3:FRS3 [plasma membrane], protein tyrosine kinase activity (EC 2.7.10.2)
Where:
  Activated FGFR3:p-FRS3 = complex of Activated FGFR3, phospho-frs3
  phospho-frs3: with O4'-phospho-L-tyrosine at 192, O4'-phospho-L-tyrosine at 287, O4'-phospho-L-tyrosine at 322, O4'-phospho-L-tyrosine at 417, O4'-phospho-L-tyrosine at 455
References, PMID: 12419216, 9182757
Followed by: step 5

Step 3: Activated FGFR3 binds FRS2
Activated FGFR3 + frs2b(1-508) -> Activated FGFR3:FRS2
Location: plasma membrane
Where:
  Activated FGFR3:FRS2 = complex of Activated FGFR3, frs2b(1-508)
References, PMID: 18373495, 10629055, 9660748
Follows, from another pathway: Autocatalytic phosphorylation of FGFR3b; Autocatalytic phosphorylation of FGFR3c
Followed by: step 4

Step 4: Activated FGFR3 phosphorylates FRS2
Activated FGFR3:FRS2 [plasma membrane] + 6 ATP [cytosol] -> Activated FGFR3:p-FRS2 [plasma membrane] + 6 ADP [cytosol]
Enzyme or catalyst: Activated FGFR3:FRS2 [plasma membrane], protein tyrosine kinase activity (EC 2.7.10.2)
Inhibitors (-): Activated FGFR3:p-8T-FRS2 [plasma membrane]
Where:
  Activated FGFR3:p-FRS2 = complex of Activated FGFR3, phospho-frs2b(1-508) {O4'-phospho-L-tyrosine at 436, O4'-phospho-L-tyrosine at 196, O4'-phospho-L-tyrosine at 306, O4'-phospho-L-tyrosine at 349, O4'-phospho-L-tyrosine at 392, O4'-phospho-L-tyrosine at 471}
  Activated FGFR3:p-8T-FRS2 = complex of Activated FGFR3, phospho-frs2b(2-508) {O-phospho-L-threonine at 132, O-phospho-L-threonine at 135, O-phospho-L-threonine at 138, O-phospho-L-threonine at 376, O-phospho-L-threonine at 452, O-phospho-L-threonine at 455, O-phospho-L-threonine at 458, O-phospho-L-threonine at 463}
References, PMID: 9632781, 8780727, 12026167, 9182757
Followed by: step 5

Step 5: Activated FGFR3:pFRS binds GRB2:SOS1
GRB2-1:SOS1 [cytosol] + Activated FGFR3:p-FRS [plasma membrane] -> Activated FGFR3:p-FRS:GRB2:SOS1 [plasma membrane]
Where:
  GRB2-1:SOS1 = complex of Homologues of GRB2-1, SOS1
  Homologues of GRB2-1 = any of grb2a, grb2b
  Activated FGFR3:p-FRS = any of Activated FGFR3:p-FRS2, Activated FGFR3:p-FRS3
  Activated FGFR3:p-FRS:GRB2:SOS1 = complex of GRB2-1:SOS1, Activated FGFR3:p-FRS
References, PMID: 7559490, 8780727, 11447289, 9182757, 11353842
Followed by: step 6
Leads on, in another pathway, to: RAS GEFs promote RAS nucleotide exchange

Step 6: Activated FGFR3:p-FRS2:GRB2:SOS1 activates RAS nucleotide exchange
p21 RAS:GDP [plasma membrane] + GTP [cytosol] -> GDP [cytosol] + p21 RAS:GTP [plasma membrane]
Enzyme or catalyst: Activated FGFR3:p-FRS:GRB2:SOS1 [plasma membrane], guanyl-nucleotide exchange factor activity
Where:
  p21 RAS:GDP = complex of mature p21 RAS, GDP
  mature p21 RAS = any of S-Farn-Me-PalmS KRAS4A, S-Farn-Me PalmS NRAS (nras), S-Farn-Me-2xPalmS HRAS (hrasb)
  S-Farn-Me-PalmS KRAS4A: with S-farnesyl-L-cysteine methyl ester at 186, S-palmitoyl-L-cysteine at 180
  S-Farn-Me PalmS NRAS (nras): with S-farnesyl-L-cysteine methyl ester at 186, S-palmitoyl-L-cysteine at 181
  S-Farn-Me-2xPalmS HRAS (hrasb): with S-farnesyl-L-cysteine methyl ester at 186, S-palmitoyl-L-cysteine at 181, S-palmitoyl-L-cysteine at 184
  p21 RAS:GTP = complex of mature p21 RAS, GTP
References, PMID: 8493579

Step 7: Activated FGFR3 phosphorylates PPTN11
Activated FGFR3:p-FRS:PTPN11 [plasma membrane] + 2 ATP [cytosol] -> Activated FGFR3:p-FRS:p-PTPN11 [plasma membrane] + 2 ADP [cytosol]
Enzyme or catalyst: Activated FGFR3:p-FRS:PTPN11 [plasma membrane], protein tyrosine kinase activity (EC 2.7.10.2)
Where:
  Activated FGFR3:p-FRS:PTPN11 = complex of Ghost homologue of PTPN11, Activated FGFR3:p-FRS
  Activated FGFR3:p-FRS:p-PTPN11 = complex of Ghost homologue of p-Y542,Y580-PTPN11, Activated FGFR3:p-FRS
References, PMID: 18373495, 9299490, 14534538
Followed by: step 8
Leads on, in another pathway, to: p-CBL:GRB2 binds p-FRS2:activated FGFR3

Step 8: Activated FGFR3:p-FRS:p-PTPN11 activates RAS nucleotide exchange
p21 RAS:GDP [plasma membrane] + GTP [cytosol] -> GDP [cytosol] + p21 RAS:GTP [plasma membrane]
Activators (+): Activated FGFR3:p-FRS:p-PTPN11 [plasma membrane]
References, PMID: 9632781, 17227708, 18452557

Genes (20): fgf16, fgf17, fgf18a, fgf1a, fgf2, fgf20a, fgf20b, fgf23, fgf4, fgf5, fgf8a, fgfr3, frs2b, frs3, grb2a, grb2b, hrasb, kras, nras, sos1

Name of the pathway: FRS-mediated FGFR3 signaling
Reactome R-DRE-5654706

Parent pathway: Downstream signaling of activated FGFR3

References, PMID: 15863030, 10377388, 18452557, 11447289, 9182757, 16682955